A KEGG organism pathway
Organism: Neogale vison (American mink) (Eukaryotes > Animals > Mammals > Carnivora)
Genes are placed on KEGG's reference pathway by orthology. The organism may not use every step.

## Reaction sequence 1
Step 1: Lactosylceramide => Lc3Cer. UDP-N-acetyl-D-glucosamine + Lactosylceramide <=> UDP + Lc3Cer (R05971, EC 2.4.1.206). Catalysed by beta-1,3-N-acetylglucosaminyltransferase 5: B3GNT5 (122908738).
Step 2: Lc3Cer => Lc4Cer. UDP-D-galactose + Lc3Cer <=> UDP + Lc4Cer (R06006, EC 2.4.1.86). Catalysed by beta-1,3-galactosyltransferase 5: B3GALT5 (122910296); beta-1,3-galactosyltransferase 1: B3GALT1 (122902559); beta-1,3-galactosyltransferase 2: B3GALT2 (122918444).

## Further reactions
  Lc3Cer => Paragloboside. UDP-D-galactose + Lc3Cer <=> UDP + Paragloboside (R05977, EC 2.4.1.275, 2.4.1.-). Catalysed by beta-1,4-galactosyltransferase 1: B4GALT1 (122917530); beta-1,4-galactosyltransferase 2: B4GALT2 (122899873); beta-1,4-galactosyltransferase 3: 122911724, B4GALT3 (122918371); beta-1,4-galactosyltransferase 4: B4GALT4 (122908528).
  Lc4Cer => 3'-isoLM1. CMP-N-acetylneuraminate + Lc4Cer <=> CMP + 3'-isoLM1 (R06153, EC 2.4.3.6). Catalysed by N-acetyllactosaminide alpha-2,3-sialyltransferase (sialyltransferase 6): ST3GAL3 (122899866); beta-galactoside alpha-2,3-sialyltransferase (sialyltransferase 4C): ST3GAL4 (122912427).
  Lc4Cer => IV2Fuc-Lc4Cer. GDP-L-fucose + Lc4Cer <=> GDP + IV2Fuc-Lc4Cer (R06156, EC 2.4.1.69). Catalysed by galactoside 2-L-fucosyltransferase 1/2: FUT1 (122911857), FUT2 (122911858), 122911865.
  IV2Fuc-Lc4Cer => Type IA glycolipid. UDP-N-acetyl-D-galactosamine + IV2Fuc-Lc4Cer <=> UDP + Type IA glycolipid (R06167, EC 2.4.1.40). Catalysed by histo-blood group ABO system transferase: ABO (122917133).
  IV2Fuc-Lc4Cer => Type IB glycolipid. UDP-D-galactose + IV2Fuc-Lc4Cer <=> UDP + Type IB glycolipid (R06168, EC 2.4.1.37). Catalysed by histo-blood group ABO system transferase: ABO.
  Lc4Cer => (Gal)3 (Glc)1 (GlcNAc)1 (Cer)1. UDP-D-galactose + Lc4Cer <=> UDP + G00038 (R06169, EC 2.4.1.87). Catalysed by N-acetyllactosaminide 3-alpha-galactosyltransferase: 122899209, GGTA1 (122917295).
  (Gal)3 (Glc)1 (GlcNAc)1 (Cer)1 => Type IB glycolipid. GDP-L-fucose + G00038 <=> GDP + Type IB glycolipid (R06170, EC 2.4.1.69). Catalysed by galactoside 2-L-fucosyltransferase 1/2: FUT1, FUT2, 122911865.
  Paragloboside => nLc5Cer. UDP-N-acetyl-D-glucosamine + Paragloboside <=> UDP + nLc5Cer (R05975, EC 2.4.1.149). Catalysed by N-acetyllactosaminide beta-1,3-N-acetylglucosaminyltransferase: 122903972, B3GNT2 (122916515); beta-1,3-N-acetylglucosaminyltransferase 3: B3GNT3 (122909602); beta-1,3-N-acetylglucosaminyltransferase 4: B3GNT4 (122901975), 122916741.
  nLc5Cer => nLc6Cer. UDP-D-galactose + nLc5Cer <=> UDP + nLc6Cer (R06033, EC 2.4.1.-). Catalysed by beta-1,4-galactosyltransferase 1: B4GALT1; beta-1,4-galactosyltransferase 3: 122911724, B4GALT3; beta-1,4-galactosyltransferase 4: B4GALT4.
  nLc6Cer => nLc7Cer. UDP-N-acetyl-D-glucosamine + nLc6Cer <=> UDP + nLc7Cer (R05974, EC 2.4.1.149). Catalysed by N-acetyllactosaminide beta-1,3-N-acetylglucosaminyltransferase: 122903972, B3GNT2; beta-1,3-N-acetylglucosaminyltransferase 3: B3GNT3.
  nLc6Cer => VI2Fuc-nLc6. GDP-L-fucose + nLc6Cer <=> GDP + VI2Fuc-nLc6 (R06035, EC 2.4.1.69). Catalysed by galactoside 2-L-fucosyltransferase 1/2: FUT1, FUT2, 122911865.
  VI2Fuc-nLc6 => (Gal)3 (Glc)1 (GlcNAc)2 (LFuc)2 (Cer)1. GDP-L-fucose + VI2Fuc-nLc6 <=> GDP + G00081 (R06076, EC 2.4.1.152). Catalysed by 4-galactosyl-N-acetylglucosaminide 3-alpha-L-fucosyltransferase: FUT9 (122904482); galactoside alpha-1,3-fucosyltransferase 4: FUT4 (122912476).
  (Gal)3 (Glc)1 (GlcNAc)2 (LFuc)2 (Cer)1 => Trifucosyl Lewis y. GDP-L-fucose + G00081 <=> GDP + Trifucosyl Lewis y (R06227, EC 2.4.1.152, 2.4.1.-). Catalysed by 4-galactosyl-N-acetylglucosaminide 3-alpha-L-fucosyltransferase: FUT9; galactoside alpha-1,3-fucosyltransferase 4: FUT4.
  VI2Fuc-nLc6 => (Gal)4 (Glc)1 (GlcNAc)2 (LFuc)1 (Cer)1. UDP-D-galactose + VI2Fuc-nLc6 <=> UDP + G00083 (R06190, EC 2.4.1.37). Catalysed by histo-blood group ABO system transferase: ABO.
  VI2Fuc-nLc6 => (Gal)3 (GalNAc)1 (Glc)1 (GlcNAc)2 (LFuc)1 (Cer)1. UDP-N-acetyl-D-galactosamine + VI2Fuc-nLc6 <=> UDP + G00072 (R06193, EC 2.4.1.40). Catalysed by histo-blood group ABO system transferase: ABO.
  nLc6Cer => VI3NeuAc-nLc6Cer. CMP-N-acetylneuraminate + nLc6Cer <=> CMP + VI3NeuAc-nLc6Cer (R06037, EC 2.4.3.6). Catalysed by N-acetyllactosaminide alpha-2,3-sialyltransferase (sialyltransferase 10): ST3GAL6 (122908433).
  nLc6Cer => V3Fuc-nLc6Cer. GDP-L-fucose + nLc6Cer <=> GDP + V3Fuc-nLc6Cer (R06038, EC 2.4.1.152, 2.4.1.-). Catalysed by 4-galactosyl-N-acetylglucosaminide 3-alpha-L-fucosyltransferase: FUT9; galactoside alpha-1,3-fucosyltransferase 4: FUT4.
  V3Fuc-nLc6Cer => V3Fuc,III3Fuc-nLc6Cer. GDP-L-fucose + V3Fuc-nLc6Cer <=> GDP + V3Fuc,III3Fuc-nLc6Cer (R06221, EC 2.4.1.152, 2.4.1.-). Catalysed by 4-galactosyl-N-acetylglucosaminide 3-alpha-L-fucosyltransferase: FUT9; galactoside alpha-1,3-fucosyltransferase 4: FUT4.
  nLc6Cer => (Gal)3 (Glc)1 (GlcNAc)3 (Cer)1. UDP-N-acetyl-D-glucosamine + nLc6Cer <=> UDP + G00077 (R06189, EC 2.4.1.150). Catalysed by N-acetyllactosaminide beta-1,6-N-acetylglucosaminyltransferase: GCNT2 (122912699).
  nLc6Cer => III3Fuc-nLc6Cer. GDP-L-fucose + nLc6Cer <=> GDP + III3Fuc-nLc6Cer (R06230, EC 2.4.1.152, 2.4.1.-). Catalysed by 4-galactosyl-N-acetylglucosaminide 3-alpha-L-fucosyltransferase: FUT9; galactoside alpha-1,3-fucosyltransferase 4: FUT4.
  Paragloboside => IV3Gala-nLc4-Cer. UDP-D-galactose + Paragloboside <=> UDP + IV3Gala-nLc4-Cer (R05978, EC 2.4.1.87). Catalysed by N-acetyllactosaminide 3-alpha-galactosyltransferase: 122899209, GGTA1.
  IV3Gala-nLc4-Cer => Type II B antigen. GDP-L-fucose + IV3Gala-nLc4-Cer <=> GDP + Type II B antigen (R06027, EC 2.4.1.-). Catalysed by galactoside 2-L-fucosyltransferase 1/2: FUT1, FUT2, 122911865.
  Paragloboside => IV2Fuc-nLc4Cer. GDP-L-fucose + Paragloboside <=> GDP + IV2Fuc-nLc4Cer (R06024, EC 2.4.1.69). Catalysed by galactoside 2-L-fucosyltransferase 1/2: FUT1, FUT2, 122911865.
  IV2Fuc-nLc4Cer => Type II B antigen. UDP-D-galactose + IV2Fuc-nLc4Cer <=> UDP + Type II B antigen (R06029, EC 2.4.1.37). Catalysed by histo-blood group ABO system transferase: ABO.
  IV2Fuc-nLc4Cer => III3,IV2Fuc-nLc4Cer. GDP-L-fucose + IV2Fuc-nLc4Cer <=> GDP + III3,IV2Fuc-nLc4Cer (R06095, EC 2.4.1.152, 2.4.1.-). Catalysed by 4-galactosyl-N-acetylglucosaminide 3-alpha-L-fucosyltransferase: FUT9; galactoside alpha-1,3-fucosyltransferase 4: FUT4.
  IV2Fuc-nLc4Cer => Type II A antigen. UDP-N-acetyl-D-galactosamine + IV2Fuc-nLc4Cer <=> UDP + Type II A antigen (R06187, EC 2.4.1.40). Catalysed by histo-blood group ABO system transferase: ABO.
  Paragloboside => III3Fuc-nLc4Cer. GDP-L-fucose + Paragloboside <=> GDP + III3Fuc-nLc4Cer (R06025, EC 2.4.1.152, 2.4.1.-). Catalysed by 4-galactosyl-N-acetylglucosaminide 3-alpha-L-fucosyltransferase: FUT9; galactoside alpha-1,3-fucosyltransferase 4: FUT4.
  Paragloboside => Sialyl-3-paragloboside. CMP-N-acetylneuraminate + Paragloboside <=> CMP + Sialyl-3-paragloboside (R06026, EC 2.4.3.6). Catalysed by N-acetyllactosaminide alpha-2,3-sialyltransferase (sialyltransferase 10): ST3GAL6.
  Sialyl-3-paragloboside => 3',8'-LD1. CMP-N-acetylneuraminate + Sialyl-3-paragloboside <=> CMP + 3',8'-LD1 (R06032, EC 2.4.3.8). Catalysed by alpha-N-acetylneuraminate alpha-2,8-sialyltransferase (sialyltransferase 8A): ST8SIA1 (122891780).
  Sialyl-3-paragloboside => IV3NeuAc,III3Fuc-nLc4Cer. GDP-L-fucose + Sialyl-3-paragloboside <=> GDP + IV3NeuAc,III3Fuc-nLc4Cer (R06075, EC 2.4.1.-). Catalysed by galactoside alpha-1,3-fucosyltransferase 4: FUT4; galactoside alpha-1,3-fucosyltransferase 7: FUT7 (122916813).
  Sialyl-3-paragloboside => IV4GalNAcb-SPG ganglioside. Sialyl-3-paragloboside + UDP-N-acetyl-D-galactosamine <=> IV4GalNAcb-SPG ganglioside + UDP (R13169, EC 2.4.1.165). Catalysed by beta-1,4-N-acetylgalactosaminyltransferase 2: B4GALNT2 (122906604).
  Paragloboside => IV4Gala-nLc4-Cer. UDP-D-galactose + Paragloboside <=> UDP + IV4Gala-nLc4-Cer (R11375, EC 2.4.1.228). Catalysed by lactosylceramide 4-alpha-galactosyltransferase: A4GALT (122891571).
  Paragloboside => PX2. UDP-N-acetyl-D-galactosamine + Paragloboside <=> UDP + PX2 (R11378, EC 2.4.1.79). Catalysed by galactosylgalactosylglucosylceramide beta-D-acetylgalactosaminyltransferase: B3GALNT1 (122908661).
  Gal-TypeIIA glycolipid => Type IIIH glycolipid. GDP-L-fucose + Gal-TypeIIA glycolipid <=> GDP + Type IIIH glycolipid (R06031, EC 2.4.1.69). Catalysed by galactoside 2-L-fucosyltransferase 1/2: FUT1, FUT2, 122911865.
  Type IIIH glycolipid => Type IIIA glycolipid. UDP-N-acetyl-D-galactosamine + Type IIIH glycolipid <=> UDP + Type IIIA glycolipid (R06197, EC 2.4.1.40). Catalysed by histo-blood group ABO system transferase: ABO.
  nLc8Cer => (Gal)4 (Glc)1 (GlcNAc)3 (LFuc)1 (Cer)1. GDP-L-fucose + nLc8Cer <=> GDP + G00084 (R06039, EC 2.4.1.152, 2.4.1.-). Catalysed by 4-galactosyl-N-acetylglucosaminide 3-alpha-L-fucosyltransferase: FUT9; galactoside alpha-1,3-fucosyltransferase 4: FUT4.
  (Gal)4 (Glc)1 (GlcNAc)3 (LFuc)1 (Cer)1 => (Gal)4 (Glc)1 (GlcNAc)3 (LFuc)2 (Cer)1. GDP-L-fucose + G00084 <=> GDP + G00085 (R06222, EC 2.4.1.152, 2.4.1.-). Catalysed by 4-galactosyl-N-acetylglucosaminide 3-alpha-L-fucosyltransferase: FUT9; galactoside alpha-1,3-fucosyltransferase 4: FUT4.
  (Gal)4 (Glc)1 (GlcNAc)3 (LFuc)2 (Cer)1 => (Gal)4 (Glc)1 (GlcNAc)3 (LFuc)3 (Cer)1. GDP-L-fucose + G00085 <=> GDP + G00086 (R06224, EC 2.4.1.152, 2.4.1.-). Catalysed by 4-galactosyl-N-acetylglucosaminide 3-alpha-L-fucosyltransferase: FUT9; galactoside alpha-1,3-fucosyltransferase 4: FUT4.
  (Gal)4 (GalNAc)1 (Glc)1 (GlcNAc)2 (LFuc)1 (Cer)1 => (Gal)4 (GalNAc)1 (Glc)1 (GlcNAc)2 (LFuc)2 (Cer)1. GDP-L-fucose + G00073 <=> GDP + G00074 (R06041, EC 2.4.1.69). Catalysed by galactoside 2-L-fucosyltransferase 1/2: FUT1, FUT2, 122911865.
  (Gal)4 (GalNAc)1 (Glc)1 (GlcNAc)2 (LFuc)2 (Cer)1 => Type IIIAb. UDP-N-acetyl-D-galactosamine + G00074 <=> UDP + Type IIIAb (R06191, EC 2.4.1.40). Catalysed by histo-blood group ABO system transferase: ABO.
  GDP-L-fucose + iso-nLc8Cer <=> GDP + Monofucosyllactoisooctaosylceramide (R06085, EC 2.4.1.69). Catalysed by galactoside 2-L-fucosyltransferase 1/2: FUT1, FUT2, 122911865.
  GDP-L-fucose + Monofucosyllactoisooctaosylceramide <=> GDP + G00079 (R06086, EC 2.4.1.69). Catalysed by galactoside 2-L-fucosyltransferase 1/2: FUT1, FUT2, 122911865.
  GDP-L-fucose + iso-nLc8Cer <=> GDP + Monofucosyllactoisooctaosylceramide (R06089, EC 2.4.1.69). Catalysed by galactoside 2-L-fucosyltransferase 1/2: FUT1, FUT2, 122911865.
  GDP-L-fucose + Monofucosyllactoisooctaosylceramide <=> GDP + G00079 (R06090, EC 2.4.1.69). Catalysed by galactoside 2-L-fucosyltransferase 1/2: FUT1, FUT2, 122911865.

The pathway described above: Glycosphingolipid biosynthesis - lacto and neolacto series - Neogale vison (American mink)
KEGG pathway nvs00601
Class: Metabolism > Glycan biosynthesis and metabolism

## Modules complete in this genome
  Glycosphingolipid biosynthesis, lacto-series, LacCer => Lc4Cer (M00070)
  Glycosphingolipid biosynthesis, neolacto-series, LacCer => nLc4Cer (M00071)
